Organism: Rattus norvegicus
EC: 1.1.1.8
Copies in the complex: 2

Reactions catalysed:
NADH + Hydrogen Ion + Dihydroxyacetone phosphate => NAD + Glycerol 3-phosphate
Dihydroxyacetone phosphate + NADH => Glycerol 3-phosphate + NAD
Glycerol 3-phosphate + NAD <=> Dihydroxyacetone phosphate + NADH

Enzyme or complex: Glycerol-3-phosphate dehydrogenase [NAD(+)], cytoplasmic (Glycerol-3-phosphate dehydrogenase [NAD(+)], Gpd1l, UniProt D3ZAP9)